Organism: Amborella trichopoda
Source: MapMan bin assignment (PLAZA 5.0)

Genes assigned to this bin (4):
ATR0049G039, ATR0665G349, ATR0721G145, ATR0767G048

MapMan bin: Carbohydrate metabolism > plastidial glycolysis > pyruvate kinase
Identifier: 3.12.8
Parent bin: Carbohydrate metabolism > plastidial glycolysis
